Hydrogen sulfide biosynthesis in Bradyrhizobium centrolobii

Class: Sulfur metabolism. Proteins placed by automatic annotation (unreviewed entries).

Sub-pathway: sulfite from sulfate
Step 1 of 3: sulfate adenylyltransferase (EC 2.7.7.4). Genes: cysD (AYJ54_30620, A0A176YAJ7), cysD (AYJ54_13595, A0A176YR20)
  sulfate + ATP + H(+) = adenosine 5'-phosphosulfate + diphosphate [RHEA:18133]
Step 1 of 3: sulfate adenylyltransferase (EC 2.7.7.4); adenylyl-sulfate kinase (EC 2.7.1.25). Genes: cysC (AYJ54_30625, A0A176YBG9), cysC (AYJ54_13600, A0A176YR31), cysC (AYJ54_06895, A0A176YWX6)
  sulfate + ATP + H(+) = adenosine 5'-phosphosulfate + diphosphate [RHEA:18133]
  adenosine 5'-phosphosulfate + ATP = 3'-phosphoadenylyl sulfate + ADP + H(+) [RHEA:24152]
